Glycolysis in Glycomyces artemisiae

Class: Carbohydrate degradation. Proteins placed by automatic annotation (unreviewed entries).

Sub-pathway: D-glyceraldehyde 3-phosphate and glycerone phosphate from D-glucose
Step 3 of 4: diphosphate--fructose-6-phosphate 1-phosphotransferase (EC 2.7.1.90). Genes: pfp (B0I28_101494, A0A2T0UWE9)
  beta-D-fructose 6-phosphate + diphosphate = beta-D-fructose 1,6-bisphosphate + phosphate + H(+) [RHEA:13613]
Step 4 of 4: fructose-bisphosphate aldolase (EC 4.1.2.13). Genes: B0I28_104354 (A0A2T0UMR3)
  beta-D-fructose 1,6-bisphosphate = D-glyceraldehyde 3-phosphate + dihydroxyacetone phosphate [RHEA:14729]

Sub-pathway: D-glyceraldehyde 3-phosphate from glycerone phosphate
Step 1 of 1: triose-phosphate isomerase (EC 5.3.1.1). Genes: tpiA (B0I28_105182, A0A2T0UKJ0), B0I28_101829 (A0A2T0UX36)
  D-glyceraldehyde 3-phosphate = dihydroxyacetone phosphate [RHEA:18585]

Sub-pathway: pyruvate from D-glyceraldehyde 3-phosphate
Step 2 of 5: phosphoglycerate kinase (EC 2.7.2.3). Genes: pgk (B0I28_105181, A0A2T0UKU7)
  (2R)-3-phosphoglycerate + ATP = (2R)-3-phospho-glyceroyl phosphate + ADP [RHEA:14801]
Step 3 of 5: phosphoglycerate mutase (2,3-diphosphoglycerate-dependent) (EC 5.4.2.11); phosphoglycerate mutase (2,3-diphosphoglycerate-independent) (EC 5.4.2.12). Genes: gpmA (B0I28_104188, A0A2T0UM76)
  (2R)-2-phosphoglycerate = (2R)-3-phosphoglycerate [RHEA:15901]
Step 4 of 5: phosphopyruvate hydratase (EC 4.2.1.11). Genes: eno (B0I28_10110, A0A2T0UV25)
  (2R)-2-phosphoglycerate = phosphoenolpyruvate + H2O [RHEA:10164]
Step 5 of 5: pyruvate kinase (EC 2.7.1.40). Genes: B0I28_107272 (A0A2T0UHJ6)
  pyruvate + ATP = phosphoenolpyruvate + ADP + H(+) [RHEA:18157]
